Phosphotransferase system (PTS) - Streptomyces fagopyri
KEGG pathway sfy02060
Organism: Streptomyces fagopyri (Prokaryotes > Bacteria > Actinomycetota > Streptomyces)
Derived from the reference map by orthology, which does not show that the pathway is active here.
Only part of this genome's gene assignments is listed here.
Class: Environmental Information Processing > Membrane transport

The phosphoenolpyruvate (PEP)-dependent phosphotransferase system (PTS) is a major mechanism used by bacteria for uptake of carbohydrates, particularly hexoses, hexitols, and disaccharides, where the source of energy is from PEP. The PTS consists of two general components, enzyme I (EI) and histidine phosphocarrier protein (HPr), and of membrane-bound sugar specific permeases (enzymes II). Each enzyme II (EII) complex consists of one or two hydrophobic integral membrane domains (domains C and D) and two hydrophilic domains (domains A and B). EII complexes may exist as distinct proteins or as a single multidomain protein. The PTS catalyzes the uptake of carbohydrates and their conversion into their respective phosphoesters during transport. There are four successive phosphoryl transfers in the PTS. Initial autophosphorylation of EI, using PEP as a substrate, is followed by transfer of the phosphoryl group from EI to HPr. EIIA catalyzes the self-phosphoryl transfer from HPr after which the phosphoryl group is transferred to histidine or cysteine residues of EIIB. The sugar is transported through the membrane-bound EIIC and is phosphorylated by the appropriate sugar-specific EIIB.

Interactions and regulation (reference wiring, genes placed by orthology):
- ptsP activates GFH48_11600 [ptsH] by phosphorylation.
- GFH48_11600 [ptsH] activates GFH48_33660 [crr] and GFH48_25090 [nagE]/GFH48_25095 [nagE] by phosphorylation.
- GFH48_33660 [crr] is linked to D-Glucose 6-phosphate (relation type not given).
- GFH48_25090 [nagE]/GFH48_25095 [nagE] is linked to N-Acetyl-D-glucosamine 6-phosphate (relation type not given).
- GFH48_33660 [crr] is linked to Maltose 6'-phosphate/D-Glucose 6-phosphate (relation type not given).
- GFH48_33660 [crr] is linked to Arbutin 6-phosphate/Salicin 6-phosphate/6-Phospho-beta-D-glucosyl-(1,4)-D-glucose (relation type not given).
- GFH48_33660 [crr] is linked to N-Acetylmuramic acid 6-phosphate (relation type not given).
- GFH48_33660 [crr] is linked to alpha,alpha'-Trehalose 6-phosphate (relation type not given).
- GFH48_11600 [ptsH] activates GFH48_23455 [fruA] by phosphorylation.
- D-Glucose is linked to GFH48_33660 [crr] (relation type not given).
- pfkB is linked to beta-D-Fructose 1,6-bisphosphate (relation type not given).
- N-Acetyl-D-glucosamine is linked to GFH48_25090 [nagE]/GFH48_25095 [nagE] (relation type not given).
- Maltose/D-Glucose is linked to GFH48_33660 [crr] (relation type not given).
- Arbutin/Salicin/Cellobiose is linked to GFH48_33660 [crr] (relation type not given).
- alpha,alpha-Trehalose is linked to GFH48_33660 [crr] (relation type not given).
- N-Acetylmuramate is linked to GFH48_33660 [crr] (relation type not given).

Genes:
- pfkB (GFH48_23450): 1-phosphofructokinase [K00882; EC 2.7.1.56]
- GFH48_23455: PTS lactose transporter subunit IIC [K02770; EC 2.7.1.202]
- GFH48_33660: PTS glucose transporter subunit IIA [K02777; EC 2.7.1.-]
- GFH48_11600: HPr family phosphocarrier protein [K02784]
- GFH48_25090: PTS sugar transporter subunit IIA [K02804; EC 2.7.1.193]
- GFH48_25095: PTS lactose transporter subunit IIC [K02804; EC 2.7.1.193]
- ptsP (GFH48_33655): phosphoenolpyruvate--protein phosphotransferase [K08483; EC 2.7.3.9]
